MapMan bin: Nutrient uptake > phosphorus assimilation > phosphate signalling
Species: Lactuca sativa
Database: MapMan bin assignment (PLAZA 5.0)
Identifier: 25.3.1
Parent bin: Nutrient uptake > phosphorus assimilation
Child terms with annotated genes: Nutrient uptake > phosphorus assimilation > phosphate signalling > transcription factor (PHR1) (5); Nutrient uptake > phosphorus assimilation > phosphate signalling > regulatory protein (SPX) (6)

Nutrient uptake > phosphorus assimilation > phosphate signalling > transcription factor (PHR1) (5):
Lsat_1_v5_gn_5_183281, Lsat_1_v5_gn_6_60361, Lsat_1_v5_gn_9_11321, Lsat_1_v5_gn_0_580, Lsat_1_v5_gn_1_72761

Nutrient uptake > phosphorus assimilation > phosphate signalling > regulatory protein (SPX) (6):
- Lsat_1_v5_gn_1_44781
- Lsat_1_v5_gn_3_129201
- Lsat_1_v5_gn_4_169500
- Lsat_1_v5_gn_4_88940
- Lsat_1_v5_gn_5_95820
- Lsat_1_v5_gn_7_45180
